Pathway: Protein export - Citrifermentans bemidjiense
KEGG pathway gbm03060
Organism: Citrifermentans bemidjiense (Prokaryotes > Bacteria > Thermodesulfobacteriota > Citrifermentans)
Projected from a reference pathway through KEGG orthologs, so not all of it need apply to this organism.
Class: Genetic Information Processing > Folding, sorting and degradation

[Genes]
secY (Gbem_0953): preprotein translocase, SecY subunit [K03076]
secE (Gbem_0920): preprotein translocase, SecE subunit [K03073]
secG (Gbem_2339): preprotein translocase, SecG subunit [K03075]
secD-1 (Gbem_0503): protein export membrane protein SecD [K03072]
secD-2 (Gbem_2433): protein export membrane protein SecD [K03072]
secF-1 (Gbem_0504): protein export membrane protein SecF [K03074]
secF-2 (Gbem_2432): protein export membrane protein SecF [K03074]
yajC (Gbem_2434): preprotein translocase, YajC subunit [K03210]
yidC (Gbem_4059): preprotein translocase subunit YidC [K03217]
secA (Gbem_1526): preprotein translocase, SecA subunit [K03070; EC 7.4.2.8]
ffh (Gbem_3432): signal recognition particle protein [K03106; EC 3.6.5.4]
ffs (Gbem_R0005): signal recognition particle, RNA component [K01983]
ftsY (Gbem_0964): signal recognition particle GTPase FtsY [K03110]
tatA (Gbem_0148): twin-arginine translocation pathway protein, TatA/TatE family [K03116]
fdnT (Gbem_2263): twin-arginine translocation pathway protein, TatA/TatE family [K03116]
pcmP (Gbem_3049): twin-arginine translocation pathway protein, TatA/TatE family [K03116]
hybT (Gbem_3134): twin-arginine translocation pathway protein, TatA/TatE family [K03116]
tatB (Gbem_3518): twin-arginine translocation pathway protein TatB [K03116]
tatC (Gbem_2600): twin-arginine translocation pathway protein TatC [K03118]
lepB (Gbem_1882): signal peptidase I [K03100; EC 3.4.21.89]
lspA (Gbem_3649): lipoprotein signal peptidase [K03101; EC 3.4.23.36]
